cAMP signaling pathway - Rhinopithecus bieti (black snub-nosed monkey)
KEGG pathway rbb04024
Organism: Rhinopithecus bieti (black snub-nosed monkey) (Eukaryotes > Animals > Mammals > Primates)
Derived from the reference map by orthology, which does not show that the pathway is active here.
Class: Environmental Information Processing > Signal transduction

cAMP is one of the most common and universal second messengers, and its formation is promoted by adenylyl cyclase (AC) activation after ligation of G protein-coupled receptors (GPCRs) by ligands including hormones, neurotransmitters, and other signaling molecules. cAMP regulates pivotal physiologic processes including metabolism, secretion, calcium homeostasis, muscle contraction, cell fate, and gene transcription. cAMP acts directly on three main targets: protein kinase A (PKA), the exchange protein activated by cAMP (Epac), and cyclic nucleotide-gated ion channels (CNGCs). PKA modulates, via phosphorylation, a number of cellular substrates, including transcription factors, ion channels, transporters, exchangers, intracellular Ca2+ -handling proteins, and the contractile machinery. Epac proteins function as guanine nucleotide exchange factors (GEFs) for both Rap1 and Rap2. Various effector proteins, including adaptor proteins implicated in modulation of the actin cytoskeleton, regulators of G proteins of the Rho family, and phospholipases, relay signaling downstream from Rap.

Interactions and regulation (reference wiring, genes placed by orthology):
* Key: -> activation, -| inhibition, => induced expression, =| repressed expression, --- binding, -+- dissociation, ..> indirect effect, -/- lost interaction, ... state change.
* Prostaglandin I2 -> ADRB1 group (ADRB1, ADRB2, DRD5, ADORA2A, HTR4, HTR6, PTGER2, ADCYAP1R1, VIPR2, CRHR1, CRHR2, LHCGR, TSHR, MC2R, GLP1R, GPR119, FSHR, GIPR, NPR1, 108523468 [DRD1], 108523462 [DRD1])
* ADRB1 group -> GNAS/108541626 [GNAS]
* GNAS/108541626 [GNAS] -> ADCY1 group (ADCY1, ADCY2, ADCY3, ADCY4, ADCY5, ADCY6, ADCY7, ADCY8, ADCY9)
* ADCY1 group -> 3',5'-Cyclic AMP
* 3',5'-Cyclic AMP -> HCN2/HCN4; CNGA1 group (CNGA1, CNGA2, CNGA3, CNGA4, CNGB1, CNGB3); RAPGEF3/RAPGEF4; PRKACA group (PRKACA, PRKACB, PRKACG, 108540003 [PKA]); POPDC1/POPDC2/POPDC3
* RAPGEF3/RAPGEF4 -> RRAS/RRAS2; MAPK8/MAPK10/MAPK9; RAP1A/RAP1B/108525739 [RAP1A]
* RRAS/RRAS2 -> PLD2/PLD1; PLCE1
* PLCE1 -> Diacylglycerol; D-myo-Inositol 1,4,5-trisphosphate
* PLD2/PLD1 -> Phosphatidate
* RAP1A/RAP1B/108525739 [RAP1A] -> PLCE1; TIAM1; VAV2/VAV1/108522647 [VAV]; ARAP3; AFDN; PIK3CB group (PIK3CB, PIK3CA, PIK3CD, PIK3R3, PIK3R2, PIK3R1); BRAF; RAF1
* VAV2/VAV1/108522647 [VAV] -> RAC1 group (RAC1, RAC2, RAC3, 108515883 [RAC1])
* RAC1 group -> PAK1
* TIAM1 -> RAC1 group
* ARAP3 -| RHOA
* BRAF -> MAP2K1/MAP2K2 (phosphorylation)
* MAP2K1/MAP2K2 -> MAPK3/MAPK1 (phosphorylation)
* MAPK3/MAPK1 -> CREB1 group (CREB1, CREB3L1, CREB3, CREB3L2, CREB3L3, CREB3L4, CREB5) (phosphorylation)
* CREB1 group => BDNF; FOS; JUN
* RAF1 -> MAP2K1/MAP2K2 (phosphorylation)
* PIK3CB group -> AKT3/AKT2/AKT1 (indirect effect)
* PRKACA group -> SOX9/108525405 [SOX9]; ORAI1
* PRKACA group -| BAD; RHOA; NFATC1; GLI3; RAF1 (phosphorylation)
* PRKACA group -> PPP1R1B; the complex of CREBBP/EP300 + CREB1 group; the complex of NFKB1/RELA + NFKBIA; PPARA; PLN; RYR2; GRIN1 group (GRIN1, GRIN2A, GRIN2B, GRIN2C, GRIN2D, GRIN3A, GRIN3B); GRIA1 group (GRIA1, GRIA2, GRIA4, 108528828 [GRIA3]); CFTR; FXYD1; SLC9A1; ATP2B4 group (ATP2B4, ATP2B2, ATP2B1, ATP2B3); CACNA1C group (CACNA1C, CACNA1D, CACNA1S, 108521361 [CACNA1F]); PDE3A group (PDE3A, PDE3B, PDE4C, PDE4D, PDE4A, PDE4B, PDE10A); LIPE; TNNI3 (phosphorylation)
* PPP1R1B -| PPP1CA/PPP1CB/PPP1CC
* PPP1CA/PPP1CB/PPP1CC -| CREB1 group
* GLI3 => GLI1; PTCH1; HHIP
* NFATC1 => F2R
* PPARA => ACOX3/ACOX1
* SOX9/108525405 [SOX9] => AMH
* RHOA -> ROCK1/ROCK2
* ROCK1/ROCK2 -| PPP1R12A (phosphorylation)
* PPP1R12A -| MYL9 (dephosphorylation)
* FXYD1 --- ATP1A1 group (ATP1A1, ATP1A4, ATP1A2, ATP1B4, ATP1B3, ATP1B2, ATP1B1, FXYD2)
* POPDC1/POPDC2/POPDC3 --- KCNK2
* Oleoylethanolamide -> ADRB1 group
* L-Adrenaline -> ADRB1 group; ADRB2 group (ADRB2, HTR1B, HTR1D, HTR1A, HTR1F, HTR1E, CHRM1, CHRM2, DRD2, GABBR2, GABBR1, ADORA1, EDNRA, NPY1R, SSTR1, SSTR2, SSTR5, HCAR1, HCAR2, FFAR2, SUCNR1, PTGER3, OXTR, GHSR)
* ADRB2 group -> GNAI3/GNAI1/GNAI2
* GNAI3/GNAI1/GNAI2 -| ADCY1 group
* VIP -> ADRB1 group
* GCG -> ADRB1 group
* GPHA2/GPHB5 -> ADRB1 group
* L-Noradrenaline -> ADRB1 group; ADRB2 group
* CGA/TSHB -> ADRB1 group
* GIP -> ADRB1 group
* NPPA -> ADRB1 group
* CRH -> ADRB1 group
* CGA/FSHB -> ADRB1 group
* ADCYAP1 -> ADRB1 group
* POMC -> ADRB1 group
* CGA/LHB/108524866 [LHB] -> ADRB1 group
* Serotonin -> ADRB1 group; ADRB2 group
* HCO3- -> ADCY10
* ADCY10 -> 3',5'-Cyclic AMP
* Calcium cation -> ADCY10
* Dopamine -> ADRB1 group; ADRB2 group
* 3-Hydroxyoctanoate -> ADRB2 group
* 4-Aminobutanoate -> ADRB2 group
* EDN1 group (EDN1, EDN2, EDN3, 108525089 [EDN3]) -> ADRB2 group
* (S)-Lactate -> ADRB2 group
* SST -> ADRB2 group
* Adenosine -> ADRB1 group; ADRB2 group
* Acetylcholine -> ADRB2 group
* (R)-3-Hydroxybutanoate -> ADRB2 group
* Succinate -> ADRB2 group
* Prostaglandin E2 -> ADRB1 group; ADRB2 group
* NPY -> ADRB2 group
* GHRL -> ADRB2 group
* OXT -> ADRB2 group
* Calcium cation -> CALML6 group (CALML6, CALM2, CALML4, CALML3, CALML5, CALM3, CALM1, 108533995 [CALM])
* CALML6 group -> ADCY1 group
* CAMK2A group (CAMK2A, CAMK2G, CAMK2D, CAMK4, 108544005 [CAMK2], 108529387 [CAMK2]) -| ADCY1 group
* CAMK2A group -| PDE3A group (phosphorylation)
* NFKB1/RELA => AMH

Genes:
* VIP (108543339): VIP peptides [K05264]
* CRH (108528802): corticoliberin [K05256]
* CGA (108538506): glycoprotein hormones alpha chain [K08522]
* LHB (108523623): lutropin subunit beta [K08521]
* 108524866: lutropin subunit beta [K08521]
* GPHA2 (108543039): glycoprotein hormone alpha-2 [K25483]
* GPHB5 (108544293): glycoprotein hormone beta-5 [K25484]
* TSHB (108528124): thyrotropin subunit beta [K05251]
* POMC (108532667): pro-opiomelanocortin [K05228]
* GCG (108541419): glucagon [K05259]
* GIP (108516414): gastric inhibitory polypeptide [K05258]
* FSHB (108515635): follitropin subunit beta [K05250]
* NPPA (108539363): LOW QUALITY PROTEIN: natriuretic peptides A [K12334]
* ADCYAP1 (108530575): LOW QUALITY PROTEIN: pituitary adenylate cyclase-activating polypeptide [K05262]
* ADRB1 (108542470): LOW QUALITY PROTEIN: beta-1 adrenergic receptor [K04141]
* ADRB2 (108532068): beta-2 adrenergic receptor [K04142]
* 108523468: LOW QUALITY PROTEIN: D(1A) dopamine receptor-like [K04144]
* 108523462: D(1A) dopamine receptor [K04144]
* DRD5 (108529476): D(1B) dopamine receptor [K05840]
* ADORA2A (108540662): adenosine receptor A2a [K04266]
* HTR4 (108532069): 5-hydroxytryptamine receptor 4 isoform X1 [K04160]
* HTR6 (108515276): 5-hydroxytryptamine receptor 6 [K04162]
* PTGER2 (108513697): prostaglandin E2 receptor EP2 subtype [K04259]
* ADCYAP1R1 (108532376): pituitary adenylate cyclase-activating polypeptide type I receptor isoform X1 [K04587]
* VIPR2 (108521707): vasoactive intestinal polypeptide receptor 2 isoform X1 [K04590]
* CRHR1 (108529368): corticotropin-releasing factor receptor 1 isoform X1 [K04578]
* CRHR2 (108532984): corticotropin-releasing factor receptor 2 isoform X1 [K04579]
* LHCGR (108527512): lutropin-choriogonadotropic hormone receptor [K04248]
* TSHR (108530805): thyrotropin receptor isoform X1 [K04249]
* MC2R (108533098): adrenocorticotropic hormone receptor [K04200]
* GLP1R (108528361): glucagon-like peptide 1 receptor [K04581]
* GIPR (108531059): gastric inhibitory polypeptide receptor [K04580]
* GPR119 (108518871): glucose-dependent insulinotropic receptor [K08424]
* FSHR (108537919): follicle-stimulating hormone receptor isoform X1 [K04247]
* NPR1 (108518838): atrial natriuretic peptide receptor 1 isoform X1 [K12323; EC 4.6.1.2]
* GNAS (108541624): guanine nucleotide-binding protein G(s) subunit alpha isoforms XLas isoform X1 [K04632]
* 108541626: neuroendocrine secretory protein 55 [K04632]
* EDN1 (108541613): endothelin-1 [K16366]
* EDN2 (108530326): endothelin-2 [K16367]
* 108525089: endothelin-3 [K05227]
* EDN3 (108541617): endothelin-3 [K05227]
* SST (108530466): somatostatin [K05237]
* NPY (108523352): pro-neuropeptide Y [K05232]
* GHRL (108512294): appetite-regulating hormone [K05254]
* OXT (108529970): oxytocin-neurophysin 1 [K05243]
* HTR1B (108531259): 5-hydroxytryptamine receptor 1B [K04153]
* HTR1D (108538396): 5-hydroxytryptamine receptor 1D [K04153]
* HTR1A (108516728): 5-hydroxytryptamine receptor 1A [K04153]
* HTR1F (108515322): LOW QUALITY PROTEIN: 5-hydroxytryptamine receptor 1F [K04153]
* HTR1E (108521244): 5-hydroxytryptamine receptor 1E [K04153]
* CHRM1 (108536133): muscarinic acetylcholine receptor M1 [K04129]
* CHRM2 (108532444): muscarinic acetylcholine receptor M2 [K04130]
* DRD2 (108536354): D(2) dopamine receptor isoform X1 [K04145]
* GABBR2 (108539121): gamma-aminobutyric acid type B receptor subunit 2 [K04615]
* GABBR1 (108528421): gamma-aminobutyric acid type B receptor subunit 1 isoform X1 [K04615]
* ADORA1 (108514998): adenosine receptor A1 isoform X1 [K04265]
* EDNRA (108514049): endothelin-1 receptor isoform X1 [K04197]
* NPY1R (108530882): neuropeptide Y receptor type 1 isoform X1 [K04204]
* SSTR1 (108544348): LOW QUALITY PROTEIN: somatostatin receptor type 1 [K04217]
* SSTR2 (108537341): somatostatin receptor type 2 [K04218]
* SSTR5 (108519397): somatostatin receptor type 5 [K04221]
* HCAR1 (108540087): hydroxycarboxylic acid receptor 1 [K08401]
* HCAR2 (108540964): hydroxycarboxylic acid receptor 2 [K08402]
* FFAR2 (108512309): free fatty acid receptor 2 [K04328]
* SUCNR1 (108513155): LOW QUALITY PROTEIN: succinate receptor 1 [K10042]
* PTGER3 (108534626): prostaglandin E2 receptor EP3 subtype isoform X1 [K04260]
* OXTR (108530949): oxytocin receptor [K04229]
* GHSR (108540408): growth hormone secretagogue receptor type 1 [K04284]
* GNAI3 (108519632): guanine nucleotide-binding protein G(k) subunit alpha [K04630]
* GNAI1 (108534866): LOW QUALITY PROTEIN: guanine nucleotide-binding protein G(i) subunit alpha-1 [K04630]
* GNAI2 (108526962): guanine nucleotide-binding protein G(i) subunit alpha-2 isoform X1 [K04630]
* ADCY1 (108534793): adenylate cyclase type 1 isoform X1 [K08041; EC 4.6.1.1]
* ADCY2 (108536960): adenylate cyclase type 2 isoform X1 [K08042; EC 4.6.1.1]
* ADCY3 (108543021): adenylate cyclase type 3 isoform X1 [K08043; EC 4.6.1.1]
* ADCY4 (108540946): adenylate cyclase type 4 isoform X1 [K08044; EC 4.6.1.1]
* ADCY5 (108517430): LOW QUALITY PROTEIN: adenylate cyclase type 5 [K08045; EC 4.6.1.1]
* ADCY6 (108543933): adenylate cyclase type 6 [K08046; EC 4.6.1.1]
* ADCY7 (108522948): adenylate cyclase type 7 isoform X1 [K08047; EC 4.6.1.1]
* ADCY8 (108514094): adenylate cyclase type 8 [K08048; EC 4.6.1.1]
* ADCY9 (108538326): adenylate cyclase type 9 isoform X1 [K08049; EC 4.6.1.1]
* ADCY10 (108526738): adenylate cyclase type 10 isoform X1 [K11265; EC 4.6.1.1]
* CNGA1 (108521065): LOW QUALITY PROTEIN: cGMP-gated cation channel alpha-1 [K04948]
* CNGA2 (108536976): cyclic nucleotide-gated olfactory channel [K04949]
* CNGA3 (108529485): cyclic nucleotide-gated cation channel alpha-3 isoform X1 [K04950]
* CNGA4 (108543248): cyclic nucleotide-gated cation channel alpha-4 isoform X1 [K04951]
* CNGB1 (108533890): cyclic nucleotide-gated cation channel beta-1 [K04952]
* CNGB3 (108531635): cyclic nucleotide-gated cation channel beta-3 isoform X1 [K04953]
* CALML6 (108536001): calmodulin-like protein 6 isoform X1 [K02183]
* CALM2 (108512653): calmodulin [K02183]
* CALML4 (108514692): LOW QUALITY PROTEIN: calmodulin-like protein 4 [K02183]
* CALML3 (108529886): calmodulin-like protein 3 [K02183]
* CALML5 (108529898): calmodulin-like protein 5 [K02183]
* CALM3 (108531068): calmodulin isoform X1 [K02183]
* 108533995: calmodulin [K02183]
* CALM1 (108535906): calmodulin [K02183]
* CAMK2A (108532044): calcium/calmodulin-dependent protein kinase type II subunit alpha isoform X1 [K04515; EC 2.7.11.17]
* 108544005: LOW QUALITY PROTEIN: calcium\/calmodulin-dependent protein kinase type II subunit beta-like [K04515; EC 2.7.11.17]
* 108529387: calcium\/calmodulin-dependent protein kinase type II subunit beta-like isoform X1 [K04515; EC 2.7.11.17]
* CAMK2G (108516884): calcium/calmodulin-dependent protein kinase type II subunit gamma isoform X1 [K04515; EC 2.7.11.17]
* CAMK2D (108512486): calcium/calmodulin-dependent protein kinase type II subunit delta isoform X1 [K04515; EC 2.7.11.17]
* CAMK4 (108540302): LOW QUALITY PROTEIN: calcium/calmodulin-dependent protein kinase type IV [K05869; EC 2.7.11.17]
* POPDC1 (108533685): blood vessel epicardial substance [K21108]
* POPDC2 (108541838): popeye domain-containing protein 2 isoform X1 [K26206]
* POPDC3 (108533686): popeye domain-containing protein 3 [K26207]
* KCNK2 (108528238): potassium channel subfamily K member 2 isoform X1 [K04913]
* HCN2 (108537872): potassium/sodium hyperpolarization-activated cyclic nucleotide-gated channel 2 [K04955]
* HCN4 (108527340): LOW QUALITY PROTEIN: potassium/sodium hyperpolarization-activated cyclic nucleotide-gated channel 4 [K04957]
* ABCC4 (108519929): multidrug resistance-associated protein 4 isoform X1 [K05673]
* RAPGEF3 (108515949): rap guanine nucleotide exchange factor 3 [K08014]
* RAPGEF4 (108518542): rap guanine nucleotide exchange factor 4 isoform X1 [K04351]
* RRAS (108535827): ras-related protein R-Ras isoform X1 [K07829]
* RRAS2 (108535524): ras-related protein R-Ras2 isoform X1 [K07830]
* PLD2 (108524801): phospholipase D2 [K01115; EC 3.1.4.4]
* PLD1 (108540404): phospholipase D1 [K01115; EC 3.1.4.4]
* PLCE1 (108521233): 1-phosphatidylinositol 4,5-bisphosphate phosphodiesterase epsilon-1 [K05860; EC 3.1.4.11]
* MAPK8 (108537794): mitogen-activated protein kinase 8 [K04440; EC 2.7.11.24]
* MAPK10 (108521141): mitogen-activated protein kinase 10 isoform X1 [K04440; EC 2.7.11.24]
* MAPK9 (108517508): mitogen-activated protein kinase 9 isoform X1 [K04440; EC 2.7.11.24]
* RAP1A (108528085): ras-related protein Rap-1A [K04353]
* 108525739: Ras-related protein Rap-1A [K04353]
* RAP1B (108532250): ras-related protein Rap-1b [K07836]
* TIAM1 (108536834): T-lymphoma invasion and metastasis-inducing protein 1 [K05731]
* VAV2 (108513251): LOW QUALITY PROTEIN: guanine nucleotide exchange factor VAV2 [K05730]
* VAV1 (108534558): proto-oncogene vav isoform X1 [K05730]
* 108522647: guanine nucleotide exchange factor VAV [K05730]
* RAC1 (108523982): ras-related C3 botulinum toxin substrate 1 [K04392]
* 108515883: ras-related C3 botulinum toxin substrate 1-like isoform X1 [K04392]
* RAC2 (108512764): ras-related C3 botulinum toxin substrate 2 [K07860]
* RAC3 (108534092): ras-related C3 botulinum toxin substrate 3 isoform X1 [K07861]
* PAK1 (108543210): serine/threonine-protein kinase PAK 1 isoform X1 [K04409; EC 2.7.11.1]
* ARAP3 (108530209): arf-GAP with Rho-GAP domain, ANK repeat and PH domain-containing protein 3 isoform X1 [K12490]
* RHOA (108526989): transforming protein RhoA [K04513]
* AFDN (108544169): afadin isoform X1 [K05702]
* PIK3CB (108544591): LOW QUALITY PROTEIN: phosphatidylinositol 4,5-bisphosphate 3-kinase catalytic subunit beta isoform [K00922; EC 2.7.1.153]
* PIK3CA (108532960): LOW QUALITY PROTEIN: phosphatidylinositol 4,5-bisphosphate 3-kinase catalytic subunit alpha isoform [K00922; EC 2.7.1.153]
* PIK3CD (108539355): phosphatidylinositol 4,5-bisphosphate 3-kinase catalytic subunit delta isoform isoform X1 [K00922; EC 2.7.1.153]
* PIK3R3 (108535636): phosphatidylinositol 3-kinase regulatory subunit gamma isoform X1 [K02649]
* PIK3R2 (108534276): phosphatidylinositol 3-kinase regulatory subunit beta [K02649]
* PIK3R1 (108541175): phosphatidylinositol 3-kinase regulatory subunit alpha isoform X1 [K02649]
* AKT3 (108512498): RAC-gamma serine/threonine-protein kinase [K04456; EC 2.7.11.1]
* AKT2 (108539069): RAC-beta serine/threonine-protein kinase isoform X1 [K04456; EC 2.7.11.1]
* AKT1 (108521880): LOW QUALITY PROTEIN: RAC-alpha serine/threonine-protein kinase [K04456; EC 2.7.11.1]
* BRAF (108541537): serine/threonine-protein kinase B-raf isoform X1 [K04365; EC 2.7.11.1]
* RAF1 (108517986): RAF proto-oncogene serine/threonine-protein kinase isoform X1 [K04366; EC 2.7.11.1]
* MAP2K1 (108514672): dual specificity mitogen-activated protein kinase kinase 1 [K04368; EC 2.7.12.2]
* MAP2K2 (108512087): dual specificity mitogen-activated protein kinase kinase 2 [K04369; EC 2.7.12.2]
* MAPK3 (108523695): mitogen-activated protein kinase 3 isoform X1 [K04371; EC 2.7.11.24]
* MAPK1 (108536070): mitogen-activated protein kinase 1 [K04371; EC 2.7.11.24]
* PRKACA (108514761): cAMP-dependent protein kinase catalytic subunit alpha [K04345; EC 2.7.11.11]
* 108540003: cAMP-dependent protein kinase catalytic subunit alpha-like [K04345; EC 2.7.11.11]
* PRKACB (108527683): cAMP-dependent protein kinase catalytic subunit beta isoform X1 [K04345; EC 2.7.11.11]
* PRKACG (108530264): cAMP-dependent protein kinase catalytic subunit gamma [K04345; EC 2.7.11.11]
* PPP1R1B (108527779): protein phosphatase 1 regulatory subunit 1B [K15494]
* PPP1CA (108518604): serine/threonine-protein phosphatase PP1-alpha catalytic subunit [K06269; EC 3.1.3.16]
* PPP1CB (108532746): serine/threonine-protein phosphatase PP1-beta catalytic subunit [K06269; EC 3.1.3.16]
* PPP1CC (108512265): serine/threonine-protein phosphatase PP1-gamma catalytic subunit isoform X1 [K06269; EC 3.1.3.16]
* CREB1 (108540349): cyclic AMP-responsive element-binding protein 1 isoform X1 [K05870]
* CREB3L1 (108519245): cyclic AMP-responsive element-binding protein 3-like protein 1 [K09048]
* CREB3 (108518996): LOW QUALITY PROTEIN: cyclic AMP-responsive element-binding protein 3 [K09048]
* CREB3L2 (108542557): cyclic AMP-responsive element-binding protein 3-like protein 2 [K09048]
* CREB3L3 (108512141): cyclic AMP-responsive element-binding protein 3-like protein 3 isoform X1 [K09048]
* CREB3L4 (108518846): cyclic AMP-responsive element-binding protein 3-like protein 4 [K09048]
* CREB5 (108535460): cyclic AMP-responsive element-binding protein 5 isoform X1 [K09047]
* CREBBP (108538320): LOW QUALITY PROTEIN: CREB-binding protein [K04498; EC 2.3.1.48]
* EP300 (108528445): LOW QUALITY PROTEIN: histone acetyltransferase p300 [K04498; EC 2.3.1.48]
* BDNF (108519651): brain-derived neurotrophic factor isoform X1 [K04355]
* FOS (108534930): proto-oncogene c-Fos [K04379]
* JUN (108532921): transcription factor AP-1 [K04448]
* GLI3 (108526558): LOW QUALITY PROTEIN: transcriptional activator GLI3 [K06230]
* GLI1 (108519687): zinc finger protein GLI1 [K16797]
* PTCH1 (108529288): LOW QUALITY PROTEIN: protein patched homolog 1 [K06225]
* HHIP (108521862): hedgehog-interacting protein isoform X1 [K06231]
* NFKBIA (108519636): NF-kappa-B inhibitor alpha [K04734]
* NFKB1 (108532817): nuclear factor NF-kappa-B p105 subunit isoform X1 [K02580]
* RELA (108543519): transcription factor p65 [K04735]
* 108525405: transcription factor SOX-9 [K18435]
* SOX9 (108537316): LOW QUALITY PROTEIN: transcription factor SOX-9 [K18435]
* AMH (108531438): LOW QUALITY PROTEIN: muellerian-inhibiting factor [K04665]
* PPARA (108514544): peroxisome proliferator-activated receptor alpha isoform X1 [K07294]
* ACOX3 (108543226): peroxisomal acyl-coenzyme A oxidase 3 isoform X1 [K00232; EC 1.3.3.6]
* ACOX1 (108537328): peroxisomal acyl-coenzyme A oxidase 1 [K00232; EC 1.3.3.6]
* NFATC1 (108525049): nuclear factor of activated T-cells, cytoplasmic 1 isoform X1 [K04446]
* F2R (108513076): proteinase-activated receptor 1 isoform X1 [K03914]
* BAD (108542734): bcl2-associated agonist of cell death isoform X1 [K02158]
* LIPE (108513895): hormone-sensitive lipase isoform X1 [K07188; EC 3.1.1.79]
* ROCK1 (108530562): LOW QUALITY PROTEIN: rho-associated protein kinase 1 [K04514; EC 2.7.11.39]
* ROCK2 (108516461): rho-associated protein kinase 2 isoform X1 [K17388; EC 2.7.11.39]
* PPP1R12A (108528527): LOW QUALITY PROTEIN: protein phosphatase 1 regulatory subunit 12A [K06270]
* MYL9 (108523051): myosin regulatory light polypeptide 9 isoform X1 [K12755]
* TNNI3 (108542529): troponin I, cardiac muscle isoform X1 [K12044]
* PLN (108544714): cardiac phospholamban [K05852]
* ATP2A1 (108523688): sarcoplasmic/endoplasmic reticulum calcium ATPase 1 [K05853; EC 7.2.2.10]
* ATP2A3 (108520719): sarcoplasmic/endoplasmic reticulum calcium ATPase 3 isoform X1 [K05853; EC 7.2.2.10]
* ATP2A2 (108534362): sarcoplasmic/endoplasmic reticulum calcium ATPase 2 [K05853; EC 7.2.2.10]
* RYR2 (108522194): LOW QUALITY PROTEIN: ryanodine receptor 2 [K04962]
* GRIN1 (108542864): glutamate receptor ionotropic, NMDA 1 isoform X1 [K05208]
* GRIN2A (108541249): glutamate receptor ionotropic, NMDA 2A isoform X1 [K05209]
* GRIN2B (108530279): glutamate receptor ionotropic, NMDA 2B [K05210]
* GRIN2C (108537403): glutamate receptor ionotropic, NMDA 2C isoform X1 [K05211]
* GRIN2D (108523108): glutamate receptor ionotropic, NMDA 2D [K05212]
* GRIN3A (108537157): glutamate receptor ionotropic, NMDA 3A isoform X1 [K05213]
* GRIN3B (108537879): LOW QUALITY PROTEIN: glutamate receptor ionotropic, NMDA 3B [K05214]
* GRIA1 (108532018): LOW QUALITY PROTEIN: glutamate receptor 1 [K05197]
* GRIA2 (108529017): glutamate receptor 2 isoform X1 [K05198]
* 108528828: LOW QUALITY PROTEIN: glutamate receptor 3-like [K05199]
* GRIA4 (108513175): glutamate receptor 4 isoform X1 [K05200]
* CFTR (108526537): cystic fibrosis transmembrane conductance regulator isoform X1 [K05031; EC 5.6.1.6]
* ATP1A1 (108528132): sodium/potassium-transporting ATPase subunit alpha-1 [K01539; EC 7.2.2.13]
* ATP1A4 (108524039): sodium/potassium-transporting ATPase subunit alpha-4 isoform X1 [K01539; EC 7.2.2.13]
* ATP1A2 (108524041): sodium/potassium-transporting ATPase subunit alpha-2 [K01539; EC 7.2.2.13]
* ATP1B4 (108535342): protein ATP1B4 [K01540]
* ATP1B3 (108522426): sodium/potassium-transporting ATPase subunit beta-3 isoform X1 [K01540]
* ATP1B2 (108514361): sodium/potassium-transporting ATPase subunit beta-2 [K01540]
* ATP1B1 (108527281): sodium/potassium-transporting ATPase subunit beta-1 [K01540]
* FXYD2 (108536391): sodium/potassium-transporting ATPase subunit gamma isoform X1 [K01538]
* FXYD1 (108512341): phospholemman [K13360]
* SLC9A1 (108518204): sodium/hydrogen exchanger 1 isoform X1 [K05742]
* ORAI1 (108529632): calcium release-activated calcium channel protein 1 [K16056]
* ATP2B4 (108515001): plasma membrane calcium-transporting ATPase 4 isoform X1 [K05850; EC 7.2.2.10]
* ATP2B2 (108512290): plasma membrane calcium-transporting ATPase 2 isoform X1 [K05850; EC 7.2.2.10]
* ATP2B1 (108527219): LOW QUALITY PROTEIN: plasma membrane calcium-transporting ATPase 1 [K05850; EC 7.2.2.10]
* ATP2B3 (108535088): plasma membrane calcium-transporting ATPase 3 isoform X1 [K05850; EC 7.2.2.10]
* CACNA1C (108522695): voltage-dependent L-type calcium channel subunit alpha-1C isoform X1 [K04850]
* CACNA1D (108515198): voltage-dependent L-type calcium channel subunit alpha-1D isoform X1 [K04851]
* 108521361: voltage-dependent L-type calcium channel subunit alpha-1F isoform X1 [K04853]
* CACNA1S (108545075): voltage-dependent L-type calcium channel subunit alpha-1S isoform X1 [K04857]
* PDE3A (108539719): LOW QUALITY PROTEIN: cGMP-inhibited 3',5'-cyclic phosphodiesterase A [K19021; EC 3.1.4.17]
* PDE3B (108535503): cGMP-inhibited 3',5'-cyclic phosphodiesterase B [K13296; EC 3.1.4.17]
* PDE4C (108534220): cAMP-specific 3',5'-cyclic phosphodiesterase 4C isoform X1 [K13293; EC 3.1.4.53]
* PDE4D (108531003): cAMP-specific 3',5'-cyclic phosphodiesterase 4D isoform X1 [K13293; EC 3.1.4.53]
* PDE4A (108517809): cAMP-specific 3',5'-cyclic phosphodiesterase 4A isoform X1 [K13293; EC 3.1.4.53]
* PDE4B (108532877): cAMP-specific 3',5'-cyclic phosphodiesterase 4B isoform X1 [K13293; EC 3.1.4.53]
* PDE10A (108527976): cAMP and cAMP-inhibited cGMP 3',5'-cyclic phosphodiesterase 10A isoform X1 [K18438; EC 3.1.4.17, 3.1.4.35]

Compounds on the reference map, across all species:
AMP; Succinate; Calcium cation; H+; Diacylglycerol; (S)-Lactate; Adenosine; Potassium cation; HCO3-; 4-Aminobutanoate; Phosphatidate; L-Noradrenaline; 3',5'-Cyclic AMP; Prostaglandin E2; Cl-; Serotonin; L-Adrenaline; (R)-3-Hydroxybutanoate; D-myo-Inositol 1,4,5-trisphosphate; Prostaglandin I2; Sodium cation; Acetylcholine; Dopamine; Oleoylethanolamide; 3-Hydroxyoctanoate

Related pathways:
* Fatty acid degradation; Rap1 signaling pathway; Calcium signaling pathway; PI3K-Akt signaling pathway; Apoptosis; Cardiac muscle contraction; Hedgehog signaling pathway; Long-term potentiation; Olfactory transduction; Pancreatic secretion; Bile secretion
